Phosphatidylethanolamine biosynthesis in Pandoraea anapnoica

Class: Phospholipid metabolism. Proteins placed by automatic annotation (unreviewed entries).

Sub-pathway: phosphatidylethanolamine from CDP-diacylglycerol
Step 2 of 2: phosphatidylserine decarboxylase (EC 4.1.1.65). Genes: psd_3 (PAN31117_01090, A0A5E4ZNK5)
  a 1,2-diacyl-sn-glycero-3-phospho-L-serine + H(+) = a 1,2-diacyl-sn-glycero-3-phosphoethanolamine + CO2 [RHEA:20828]
